Organism: Hanseniaspora opuntiae. Proteins placed by automatic annotation (unreviewed entries).

Sub-pathway: L-glutamate from L-proline
Step 2 of 2: L-glutamate gamma-semialdehyde dehydrogenase (EC 1.2.1.88). Genes: AWRI3578_g2765 (A0A1E5R8M9)
  L-glutamate 5-semialdehyde + NAD(+) + H2O = L-glutamate + NADH + 2 H(+) [RHEA:30235]

Pathway: L-proline degradation into L-glutamate (amino-acid degradation) in Hanseniaspora opuntiae.
